MapMan bin: Protein biosynthesis > translation initiation > Pre-Initiation Complex (PIC) module > eIF2 Met-tRNA binding factor activity
Species: Zea mays
Database: MapMan bin assignment (MapMan store resource 537)
Identifier: 17.3.1.2
Parent bin: Protein biosynthesis > translation initiation > Pre-Initiation Complex (PIC) module
Child terms with annotated genes: Protein biosynthesis > translation initiation > Pre-Initiation Complex (PIC) module > eIF2 Met-tRNA binding factor activity > eIF2 Met-tRNA binding factor complex (12); Protein biosynthesis > translation initiation > Pre-Initiation Complex (PIC) module > eIF2 Met-tRNA binding factor activity > activating factor (eIF5)  of eIF2-GTP hydrolysis (2); Protein biosynthesis > translation initiation > Pre-Initiation Complex (PIC) module > eIF2 Met-tRNA binding factor activity > regulatory factor (eIF5C) (3); Protein biosynthesis > translation initiation > Pre-Initiation Complex (PIC) module > eIF2 Met-tRNA binding factor activity > eIF2B GDP recycling complex (8)

Protein biosynthesis > translation initiation > Pre-Initiation Complex (PIC) module > eIF2 Met-tRNA binding factor activity > eIF2 Met-tRNA binding factor complex (12):
LOC103646282 LOC100193869 LOC100193916 LOC100502362 LOC100383287 LOC100279728 LOC100282096 LOC100192636 LOC100217157 LOC103645585 Zm00001d017627 Zm00001d053894

Protein biosynthesis > translation initiation > Pre-Initiation Complex (PIC) module > eIF2 Met-tRNA binding factor activity > activating factor (eIF5)  of eIF2-GTP hydrolysis (2):
- LOC100382117 (uncharacterized LOC100382117)
- LOC542450 (Eukaryotic initiation factor-5)

Protein biosynthesis > translation initiation > Pre-Initiation Complex (PIC) module > eIF2 Met-tRNA binding factor activity > regulatory factor (eIF5C) (3):
- LOC100194261 (eukaryotic initiation factor 5C CG2922-PF)
- LOC100284266 (uncharacterized LOC100284266)
- Zm00001d004677

Protein biosynthesis > translation initiation > Pre-Initiation Complex (PIC) module > eIF2 Met-tRNA binding factor activity > eIF2B GDP recycling complex (8):
LOC100304117, LOC100283573, LOC100194375, LOC103640610, LOC100191235, LOC100272405, LOC100217034, LOC100283019
